GDP-L-fucose biosynthesis via de novo pathway in Rhodotorula graminis WP1

Class: Nucleotide-sugar biosynthesis. Proteins placed by automatic annotation (unreviewed entries).

Other members. Genes: RHOBADRAFT_65802 (A0A0P9EWP3)
